Organism: Rosa chinensis
Source: RchinensisCyc enzyme list, placed on PMN pathways by enzyme name (computationally predicted pathway/genome database)

Steps:
1. ATP + 5-phospho-α-D-ribose 1-diphosphate <=> 1-(5-phospho-β-D-ribosyl)-ATP + diphosphate (EC 2.4.2.17)
   enzyme: ATP phosphoribosyltransferase, encoded by RcHm_v2.0_Chr1g0321191, RcHm_v2.0_Chr1g0321201, RcHm_v2.0_Chr1g0321211, RcHm_v2.0_Chr1g0321241, RcHm_v2.0_Chr1g0321261, RcHm_v2.0_Chr1g0321271, RcHm_v2.0_Chr6g0256761, RcHm_v2.0_Chr6g0256771, RcHm_v2.0_Chr6g0258031, RcHm_v2.0_Chr6g0258041, RcHm_v2.0_Chr2g0156731
2. 1-(5-phospho-β-D-ribosyl)-ATP + H2O => 1-(5-phospho-β-D-ribosyl)-AMP + diphosphate + H+ (EC 3.6.1.31)
   enzyme: phosphoribosyl-ATP pyrophosphatase, encoded by RcHm_v2.0_Chr5g0060441, RcHm_v2.0_Chr5g0060451, RcHm_v2.0_Chr7g0223141
3. 1-(5-phospho-β-D-ribosyl)-AMP + H2O => 1-(5-phospho-β-D-ribosyl)-5-[(5-phosphoribosylamino)methylideneamino]imidazole-4-carboxamide (EC 3.5.4.19)
   enzyme: phosphoribosyl-AMP cyclohydrolase, encoded by RcHm_v2.0_Chr5g0060441, RcHm_v2.0_Chr5g0060451, RcHm_v2.0_Chr7g0223141
4. 1-(5-phospho-β-D-ribosyl)-5-[(5-phosphoribosylamino)methylideneamino]imidazole-4-carboxamide => phosphoribulosylformimino-AICAR-phosphate (EC 5.3.1.16)
   enzyme: 1-(5-phosphoribosyl)-5-[(5-phosphoribosylamino)methylideneamino]imidazole-4-carboxamide isomerase, encoded by RcHm_v2.0_Chr5g0027171, RcHm_v2.0_Chr3g0473801, RcHm_v2.0_Chr1g0350151, RcHm_v2.0_Chr4g0393091, RcHm_v2.0_Chr4g0409701
5. phosphoribulosylformimino-AICAR-phosphate + L-glutamine => H+ + L-glutamate + D-erythro-1-(imidazol-4-yl)-glycerol 3-phosphate + 5-amino-1-(5-phospho-D-ribosyl)imidazole-4-carboxamide (EC 4.3.2.10)
   enzyme: imidazole glycerol phosphate synthase, encoded by RcHm_v2.0_Chr5g0040621, RcHm_v2.0_Chr5g0040671, RcHm_v2.0_Chr4g0412471
6. D-erythro-1-(imidazol-4-yl)-glycerol 3-phosphate => 3-(imidazol-4-yl)-2-oxopropyl phosphate + H2O (EC 4.2.1.19)
   enzyme: imidazoleglycerol-phosphate dehydratase, encoded by RcHm_v2.0_Chr4g0416251
7. 3-(imidazol-4-yl)-2-oxopropyl phosphate + L-glutamate <=> L-histidinol phosphate + 2-oxoglutarate (EC 2.6.1.9)
   enzyme: histidinol-phosphate aminotransferase, encoded by RcHm_v2.0_Chr1g0322001
8. L-histidinol phosphate + H2O => histidinol + phosphate (EC 3.1.3.15; location: periplasm (sensu Gram-negative Bacteria), cytosol)
   enzyme: histidinol-phosphatase, encoded by RcHm_v2.0_Chr6g0265981
9. histidinol + NAD+ <=> H+ + histidinal + NADH (EC 1.1.1.23)
   enzyme: Histidinol dehydrogenase, encoded by RcHm_v2.0_Chr5g0016531, RcHm_v2.0_Chr7g0241131
10. histidinal + NAD+ + H2O => 2 H+ + L-histidine + NADH (EC 1.1.1.23)
   no enzyme is linked to this step in the database

Genes (27): RcHm_v2.0_Chr1g0321191, RcHm_v2.0_Chr1g0321201, RcHm_v2.0_Chr1g0321211, RcHm_v2.0_Chr1g0321241, RcHm_v2.0_Chr1g0321261, RcHm_v2.0_Chr1g0321271, RcHm_v2.0_Chr6g0256761, RcHm_v2.0_Chr6g0256771, RcHm_v2.0_Chr6g0258031, RcHm_v2.0_Chr6g0258041, RcHm_v2.0_Chr2g0156731, RcHm_v2.0_Chr5g0060441, RcHm_v2.0_Chr5g0060451, RcHm_v2.0_Chr7g0223141, RcHm_v2.0_Chr5g0027171, RcHm_v2.0_Chr3g0473801, RcHm_v2.0_Chr1g0350151, RcHm_v2.0_Chr4g0393091, RcHm_v2.0_Chr4g0409701, RcHm_v2.0_Chr5g0040621, RcHm_v2.0_Chr5g0040671, RcHm_v2.0_Chr4g0412471, RcHm_v2.0_Chr4g0416251, RcHm_v2.0_Chr1g0322001, RcHm_v2.0_Chr6g0265981, RcHm_v2.0_Chr5g0016531, RcHm_v2.0_Chr7g0241131

This is the pathway L-histidine biosynthesis

Identifier: HISTSYN-PWY
Pathway class: L-histidine Biosynthesis
Linked pathways: 5-amino-1-(5-phospho-D-ribosyl)imidazole-4-carboxamide -> Inosine-5'-phosphate Biosynthesis; 5-phospho-α-D-ribose 1-diphosphate -> PRPP biosynthesis
Evidence in the reference record: experimental

Summary (from the reference record of this pathway):
The pathway in plants is essentially the same as that operating in microorganisms. However, there are a few noteworthy differences between the plant enzymes and the microbial enzymes: 1) the second and third steps are catalyzed by a single bifunctional enzyme in plants. 2) the fifth step, conversion of phosphoribulosylformimino-AICAR-phosphate (BBM III) to D-erythro-1-(imidazol-4-yl)-glycerol 3-phosphate (IGP) and 5-amino-1-(5-phospho-D-ribosyl)imidazole-4-carboxamide (AICAR), requires two catalytic functions, including the transfer of an amide from L-glutamine, and a cyclization reaction. In prokaryotes, these two catalytic activities are encoded by two genes whose proteins form a complex. In yeast and plants, this conversion is catalyzed by a bifunctional enzyme. 3) like the yeast enzyme but unlike the E. coli enzyme, the plant imidazoleglycerol-phosphate dehydratase is a monofunctional enzyme lacking the histidinol phosphatase activity. In all organisms operating the pathway, the enzyme catalyzing the first step is feedback-inhibited by L-histidine. In plants, the entire pathway is located inside the chloroplast. Plant histidine biosynthesis has been recently reviewed in [PMID 16547652]. The overall level of histidine present in Arabidopsis plants seems to be controlled by the activity of the first enzyme in the pathway because overexpression of either AT1G58080 or AT1G09795 increases the total free histidine content measured in the rosette leaves of Arabidopsis plants. Meanwhile, overexpression of seven downstream genes in the pathway fails to increase the histidine levels [PMID 19486323].
